Organism: Trochodendron aralioides
Source: MapMan bin assignment (PLAZA 5.0)

Genes assigned to this bin (7):
TAR374G0227, TAR375G0669, TAR624G0086, TAR628G0938, TAR629G3316, TAR633G0843, TAR636G0128

MapMan bin: Protein biosynthesis > ribosome biogenesis > large ribosomal subunit (LSU) > LSU proteome > component RPL37a
Identifier: 17.1.2.1.40
Parent bin: Protein biosynthesis > ribosome biogenesis > large ribosomal subunit (LSU) > LSU proteome
